Organism: Chenopodium quinoa
Source: MapMan bin assignment (PLAZA 5.0)

Transporter (4):
- AUR62030428
- AUR62010471
- LOC110685977 (ABC transporter G family member 21-like)
- LOC110720243 (ABC transporter G family member 21-like)

MapMan bin: Phytohormone action > cytokinin > transport
Identifier: 11.4.4
Parent bin: Phytohormone action > cytokinin
Child terms with annotated genes: Phytohormone action > cytokinin > transport > cytokinin transporter (ABCG14) (4)
